L-tryptophan biosynthesis in Novosphingobium aromaticivorans DSM 12444

Class: Amino-acid biosynthesis. Proteins placed by automatic annotation (unreviewed entries).

Sub-pathway: L-tryptophan from chorismate
Step 3 of 5: phosphoribosylanthranilate isomerase (EC 5.3.1.24). Genes: trpF (Saro_1304, Q2G8S5)
  N-(5-phospho-beta-D-ribosyl)anthranilate = 1-(2-carboxyphenylamino)-1-deoxy-D-ribulose 5-phosphate [RHEA:21540]
